Glyoxylate and dicarboxylate metabolism in Dickeya zeae (strain Ech1591)
Subsystem of Path2Models BMID000000140652, a genome-scale metabolic model of Dickeya zeae (strain Ech1591). It holds 26 reactions and 53 genes.
The model assigns no subsystems; reactions are grouped by the KEGG pathway of their KEGG reaction, so a group may be only a fragment of its pathway. Arrows are two-way because the pipeline did not curate directions.

1. isocitrate hydro-lyase (cis-aconitate-forming), EC 4.2.1.3
   H2O + cis-aconitate(3-) ⇌ isocitrate(3-)  (intracellular)
   Genes: acnB or acnA

2. isocitrate glyoxylate-lyase (succinate-forming), EC 4.1.3.1
   isocitrate(3-) ⇌ succinate(2-) + glyoxylate  (intracellular)
   Genes: aceA

3. acetyl-CoA:glyoxylate C-acetyltransferase (thioester-hydrolysing, carboxymethyl-forming), EC 2.3.3.9, 4.1.3.2
   H2O + acetyl-CoA(4-) + glyoxylate ⇌ H(+) + CoA + (S)-malate  (intracellular)
   Genes: aceB or MetaCyc_GJ85_381_MONOMER

4. (S)-malate:NAD+ oxidoreductase, EC 1.1.1.299, 1.1.1.37, 1.1.1.38
   H(+) + NADH(2-) + oxaloacetate ⇌ NAD(+) + (S)-malate  (intracellular)
   Genes: mdh

5. Formate:NAD+ oxidoreductase, EC 1.2.1.2
   formate + NAD(+) ⇌ NADH(2-) + CO(2)  (intracellular)
   Genes: fdnG or fdxH or fdoI or fdnI or fdxH or fdnG or fdhF or MetaCyc_GJ85_1472_MONOMER or MetaCyc_GJ85_1473_MONOMER or MetaCyc_GJ85_1799_MONOMER or MetaCyc_GJ85_2719_MONOMER or MetaCyc_GJ85_2720_MONOMER or MetaCyc_GJ85_2779_MONOMER

6. glycine synthase, EC 1.4.4.2, 1.8.1.4, 2.1.2.10
   glycine + (6S)-5,6,7,8-tetrahydrofolate + NAD(+) ⇌ NADH(2-) + CO(2) + NH4(+) + (6R)-5,10-methylenetetrahydrofolate  (intracellular)
   Genes: gcvH or gcvT or MetaCyc_GJ85_3510_MONOMER

7. Formate:ferricytochrome-b1 oxidoreductase, EC 1.2.2.1
   H(+) + CO(2) + ferrocytochrome b1 ⇌ formate + ferricytochrome b1  (intracellular)
   Genes: MetaCyc_GJ85_1472_MONOMER or MetaCyc_GJ85_1473_MONOMER or MetaCyc_GJ85_2719_MONOMER or MetaCyc_GJ85_2720_MONOMER or MetaCyc_GJ85_2779_MONOMER

8. 10-Formyltetrahydrofolate amidohydrolase, EC 3.5.1.10
   H2O + 10-formyltetrahydrofolate(2-) ⇌ H(+) + formate + (6S)-5,6,7,8-tetrahydrofolate  (intracellular)
   Genes: purU or MetaCyc_GJ85_2257_MONOMER

9. N-Formyl-L-glutamate amidohydrolase, EC 3.5.1.68
   formate + L-glutamate ⇌ N-formyl-L-glutamate(2-) + H2O  (intracellular)
   Genes: MetaCyc_GJ85_1295_MONOMER

10. 5,10-Methylenetetrahydrofolate:glycine hydroxymethyltransferase, EC 2.1.2.1
   (6R)-5,10-methylenetetrahydrofolate + H2O + glycine ⇌ L-serine + (6S)-5,6,7,8-tetrahydrofolate  (intracellular)
   Genes: glyA or gcvT or MetaCyc_GJ85_1135_MONOMER

11. L-Serine:glyoxylate aminotransferase, EC 2.6.1.45
   L-serine + glyoxylate ⇌ glycine + 3-hydroxypyruvate  (intracellular)
   Genes: glyA

12. hydroxypyruvate aldose-ketose-isomerase, EC 5.3.1.22
   3-hydroxypyruvate ⇌ 2-hydroxy-3-oxopropanoate  (intracellular)
   Genes: DD1591_RS06020

13. (R)-Glycerate:NAD+ oxidoreductase, EC 1.1.1.-, 1.1.1.60
   H(+) + NADH(2-) + 2-hydroxy-3-oxopropanoate ⇌ D-glycerate + NAD(+)  (intracellular)
   Genes: garR

14. ATP:(R)-glycerate 3-phosphotransferase, EC 2.7.1.31
   H(+) + 3-phospho-D-glycerate + ADP ⇌ D-glycerate + ATP  (intracellular)
   Genes: DD1591_RS04040 or MetaCyc_GJ85_831_MONOMER

15. (R)-Glycerate:NADP+ oxidoreductase, EC 1.1.1.60
   H(+) + 2-hydroxy-3-oxopropanoate + NADPH ⇌ D-glycerate + NADP(+)  (intracellular)
   Genes: garR or MetaCyc_GJ85_830_MONOMER

16. 1,2-Ethanediol:NAD+ oxidoreductase, EC 1.1.1.77
   H(+) + NADH(2-) + glycolaldehyde ⇌ ethylene glycol + NAD(+)  (intracellular)
   Genes: fucO

17. meso-tartrate:NAD+ oxidoreductase, EC 1.1.1.93, 1.3.1.7
   H(+) + NADH(2-) + 2-hydroxy-3-oxosuccinate(2-) ⇌ (2R,3S)-tartrate + NAD(+)  (intracellular)
   Genes: DD1591_RS16120

18. R06180, EC 1.1.1.93
   H(+) + NADH(2-) + 2-hydroxy-3-oxosuccinate(2-) ⇌ NAD(+) + L-tartrate  (intracellular)
   Genes: DD1591_RS16120

19. L-Glutamate:ammonia ligase (ADP-forming), EC 6.3.1.2
   H(+) + L-glutamine zwitterion + ADP + phosphate ⇌ NH4(+) + ATP + L-glutamate  (intracellular)
   Genes: glnA or MetaCyc_GJ85_4253_MONOMER

20. L-glutamate:ferredoxin oxidoreductase (transaminating), EC 1.4.7.1
   2 H(+) + 2 reduced ferredoxin + 2-oxoglutarate + L-glutamine zwitterion ⇌ 2 oxidized ferredoxin + 2 L-glutamate  (intracellular)
   Genes: MetaCyc_GJ85_3875_MONOMER or MetaCyc_GJ85_3874_MONOMER

21. 4-hydroxy-2-oxoglutarate glyoxylate-lyase (pyruvate-forming), EC 4.1.1.3, 4.1.2.14, 4.1.3.16
   pyruvate + glyoxylate ⇌ 4-hydroxy-2-oxoglutarate(2-)  (intracellular)
   Genes: DD1591_RS11155 or MetaCyc_GJ85_2297_MONOMER

22. citrate hydro-lyase (cis-aconitate-forming), EC 4.2.1.3, 4.2.1.4
   H2O + cis-aconitate(3-) ⇌ citrate  (intracellular)
   Genes: acnB or acnA or MetaCyc_GJ85_658_MONOMER or MetaCyc_GJ85_1783_MONOMER

23. acetyl-CoA:oxaloacetate C-acetyltransferase (thioester-hydrolysing), EC 2.3.3.1, 2.3.3.3, 4.1.3.7
   H2O + acetyl-CoA(4-) + oxaloacetate ⇌ H(+) + CoA + citrate  (intracellular)
   Genes: DD1591_RS14475 or citF or citE or citD or MetaCyc_GJ85_2980_MONOMER

24. 2-Phosphoglycolate phosphohydrolase, EC 3.1.3.18
   H2O + 2-phosphonatoglycolate(3-) ⇌ glycolate + phosphate  (intracellular)
   Genes: DD1591_RS00360 or DD1591_RS01355 or DD1591_RS15585 or MetaCyc_GJ85_276_MONOMER

25. D-Ribulose 1,5-bisphosphate oxygenase, EC 4.1.1.-, 4.1.1.39
   2 H(+) + 3-phospho-D-glycerate + 2-phosphonatoglycolate(3-) ⇌ D-ribulose 1,5-bisphosphate(4-) + dioxygen  (intracellular)
   Genes: DD1591_RS19550

26. hydrogen-peroxide:hydrogen-peroxide oxidoreductase, EC 1.11.1.21, 1.11.1.6
   2 H2O + dioxygen ⇌ 2 hydrogen peroxide  (intracellular)
   Genes: DD1591_RS04860 or MetaCyc_GJ85_2822_MONOMER or MetaCyc_GJ85_999_MONOMER